Gut microbiome atlas model msp_0292: Histidine metabolism
Organism: unclassified Lachnospiraceae (metagenomic species pangenome msp_0292)
12 reactions.
The model file names no subsystems; reactions are grouped by the subsystem or pathway that their identifiers have in BiGG, VMH, KEGG or MetaCyc, so a group may be only a fragment of its pathway.

- ATP + PRPP -> PPi + Phosphoribosyl-ATP in the cytosol. 1-(5-Phospho-D-ribosyl)-ATP:pyrophosphate phosphoribosyl-transferase (EC 2.4.2.17), no gene assigned.
- H2O + Phosphoribosyl-ATP -> PPi + Phosphoribosyl-AMP in the cytosol. Phosphoribosyl-ATP pyrophosphohydrolase (EC 3.6.1.31), no gene assigned.
- H2O + Phosphoribosyl-AMP <-> phosphoribosylformiminoaicar-phosphate in the cytosol. 1-(5-phospho-D-ribosyl)-AMP 1,6-hydrolase (EC 3.5.4.19), no gene assigned.
- phosphoribosylformiminoaicar-phosphate <-> phosphoribulosylformimino-AICAR-phosphate in the cytosol. N-(5'-Phospho-D-ribosylformimino)-5-amino-1- (EC 5.3.1.16), no gene assigned.
- L-Glutamine + phosphoribulosylformimino-AICAR-phosphate -> L-Glutamate + H+ + D-erythro-imidazol-glycerol-phosphate + AICAR in the cytosol. Imidazole-glycerol-3-phosphate synthase (EC 2.4.2.-, 4.1.3.-, 4.3.2.10), no gene assigned.
- 2-Oxoglutarate + L-histidinol-phosphate <-> L-Glutamate + imidazole acetol-phosphate in the cytosol. 5-Amino-2-oxopentanoate:2-oxoglutarate aminotransferase (EC 2.6.1.9), no gene assigned.
- D-erythro-imidazol-glycerol-phosphate -> H2O + imidazole acetol-phosphate in the cytosol. D-erythro-1-(Imidazol-4-yl)glycerol 3-phosphate hydro-lyase (EC 4.2.1.19), no gene assigned.
- ATP + beta-Alanine + L-Histidine -> PPi + AMP + Carnosine in the cytosol. L-Histidine:beta-alanine ligase (AMP-forming) (EC 6.3.2.11), no gene assigned.
- H2O + L-histidinol-phosphate -> Phosphate + H+ + L-Histidinol in the cytosol. L-Histidinol-phosphate phosphohydrolase (EC 3.1.3.15), no gene assigned.
- ATP + beta-Alanine + 1-Methylhistidine -> PPi + AMP + Anserine in the cytosol. N(pai)-Methyl-L-histidine:beta-alanine ligase (AMP-forming) (EC 3.4.13.20, 6.3.2.11), no gene assigned.
- H2O + NAD + Imidazole acetaldehyde -> NADH + 2 H+ + 4-Imidazoleacetate in the cytosol. Imidazole acetaldehyde:NAD+ oxidoreductase (EC 1.2.1.3), no gene assigned.
- H2O + O2 + 3-Methylhistamine -> NH3 + H2O2 + Methylimidazoleacetaldehyde in the cytosol. N-Methylhistamine:oxygen oxidoreductase (deaminating) (EC 1.4.3.4), no gene assigned.